Pathway: Cyanoamino acid metabolism - Pandoraea vervacti
KEGG pathway pve00460
Organism: Pandoraea vervacti (Prokaryotes > Bacteria > Betaproteobacteria > Pandoraea)
Projected from a reference pathway through KEGG orthologs, so not all of it need apply to this organism.
Class: Metabolism > Metabolism of other amino acids

[Reactions]
Formamide => Ammonia. Formamide + H2O <=> Formate + Ammonia (R00524, EC 3.5.1.49). Catalysed by formamidase: UC34_00195.
L-Asparagine => L-Aspartate. L-Asparagine + H2O <=> L-Aspartate + Ammonia (R00485, EC 3.5.1.1). Catalysed by L-asparaginase: UC34_07205, UC34_10710, ansB (UC34_12595), UC34_15920; L-asparaginase / beta-aspartyl-peptidase: UC34_07620.
3-Cyano-L-alanine => gamma-Glutamyl-beta-cyanoalanine. 3-Cyano-L-alanine + L-Glutamate <=> gamma-Glutamyl-beta-cyanoalanine + H2O (R03970, EC 2.3.2.2). Catalysed by gamma-glutamyltranspeptidase / glutathione hydrolase: UC34_05280, UC34_05355.
3-Aminopropiononitrile => gamma-Glutamyl-beta-aminopropiononitrile. 3-Aminopropiononitrile + L-Glutamate <=> gamma-Glutamyl-beta-aminopropiononitrile + H2O (R03971, EC 2.3.2.2). Catalysed by gamma-glutamyltranspeptidase / glutathione hydrolase: UC34_05280, UC34_05355.
Dhurrin => (S)-4-Hydroxymandelonitrile. Dhurrin + H2O <=> (S)-4-Hydroxymandelonitrile + beta-D-Glucose (R10035, EC 3.2.1.21). Catalysed by beta-glucosidase: UC34_03930.
Glycine <=> L-Serine. 5,10-Methylenetetrahydrofolate + Glycine + H2O <=> Tetrahydrofolate + L-Serine (R00945, EC 2.1.2.1). Catalysed by glycine hydroxymethyltransferase: glyA (UC34_17155).
Prunasin => Mandelonitrile. Prunasin + H2O <=> Mandelonitrile + D-Glucose (R02558, EC 3.2.1.21). Catalysed by beta-glucosidase: UC34_03930.
Amygdalin => Prunasin. Prunasin + D-Glucose <=> Amygdalin + H2O (R02985, EC 3.2.1.21). Catalysed by beta-glucosidase: UC34_03930.
Lotaustralin => (2R)-2-Hydroxy-2-methylbutanenitrile. Lotaustralin + H2O <=> (2R)-2-Hydroxy-2-methylbutanenitrile + beta-D-Glucose (R10039, EC 3.2.1.21). Catalysed by beta-glucosidase: UC34_03930.
Linamarin => Acetone cyanohydrin. Linamarin + H2O <=> Acetone cyanohydrin + beta-D-Glucose (R10040, EC 3.2.1.21). Catalysed by beta-glucosidase: UC34_03930.
